Malonyl-CoA biosynthesis in Flavobacterium pectinovorum

Class: Lipid metabolism. Proteins placed by automatic annotation (unreviewed entries).

Sub-pathway: malonyl-CoA from acetyl-CoA
Step 1 of 1: biotin carboxylase (EC 6.3.4.14). Genes: accC (EAH81_14890, A0A502ELY8)
  N(6)-biotinyl-L-lysyl-[protein] + hydrogencarbonate + ATP = N(6)-carboxybiotinyl-L-lysyl-[protein] + ADP + phosphate + H(+) [RHEA:13501]
Step 1 of 1: acetyl-CoA carboxytransferase (EC 2.1.3.15). Genes: accA (EAH81_18465, A0A502ELB9), accD (EAH81_14275, A0A502ESF9)
  N(6)-carboxybiotinyl-L-lysyl-[protein] + acetyl-CoA = N(6)-biotinyl-L-lysyl-[protein] + malonyl-CoA [RHEA:54728]
